Pathway: Cyanoamino acid metabolism - Bacteroides uniformis
KEGG pathway bun00460
Organism: Bacteroides uniformis (Prokaryotes > Bacteria > Bacteroidota > Bacteroides)
Projected from a reference pathway through KEGG orthologs, so not all of it need apply to this organism.
Class: Metabolism > Metabolism of other amino acids

Reactions
  L-Aspartate => L-Asparagine. ATP + L-Aspartate + Ammonia <=> AMP + Diphosphate + L-Asparagine (R00483, EC 6.3.1.1). Catalysed by aspartate--ammonia ligase: asnA (Bun01g_38040).
  L-Asparagine => L-Aspartate. L-Asparagine + H2O <=> L-Aspartate + Ammonia (R00485, EC 3.5.1.1). Catalysed by L-asparaginase: Bun01g_29400, Bun01g_13620.
  Dhurrin => (S)-4-Hydroxymandelonitrile. Dhurrin + H2O <=> (S)-4-Hydroxymandelonitrile + beta-D-Glucose (R10035, EC 3.2.1.21). Catalysed by beta-glucosidase: Bun01g_16400, Bun01g_17020, Bun01g_20710, Bun01g_01090, Bun01g_02100, Bun01g_04100, Bun01g_04130, Bun01g_05040, Bun01g_05130, Bun01g_32460, Bun01g_32470, Bun01g_36040, Bun01g_08610, Bun01g_09300, Bun01g_10200, Bun01g_10240, xloA (Bun01g_10250), Bun01g_10580.
  Glycine <=> L-Serine. 5,10-Methylenetetrahydrofolate + Glycine + H2O <=> Tetrahydrofolate + L-Serine (R00945, EC 2.1.2.1). Catalysed by glycine hydroxymethyltransferase: glyA (Bun01g_27000).
  Prunasin => Mandelonitrile. Prunasin + H2O <=> Mandelonitrile + D-Glucose (R02558, EC 3.2.1.21). Catalysed by beta-glucosidase: Bun01g_16400, Bun01g_17020, Bun01g_20710, Bun01g_01090, Bun01g_02100, Bun01g_04100, Bun01g_04130, Bun01g_05040, Bun01g_05130, Bun01g_32460, Bun01g_32470, Bun01g_36040, Bun01g_08610, Bun01g_09300, Bun01g_10200, Bun01g_10240, xloA, Bun01g_10580.
  Amygdalin => Prunasin. Prunasin + D-Glucose <=> Amygdalin + H2O (R02985, EC 3.2.1.21). Catalysed by beta-glucosidase: Bun01g_16400, Bun01g_17020, Bun01g_20710, Bun01g_01090, Bun01g_02100, Bun01g_04100, Bun01g_04130, Bun01g_05040, Bun01g_05130, Bun01g_32460, Bun01g_32470, Bun01g_36040, Bun01g_08610, Bun01g_09300, Bun01g_10200, Bun01g_10240, xloA, Bun01g_10580.
  Lotaustralin => (2R)-2-Hydroxy-2-methylbutanenitrile. Lotaustralin + H2O <=> (2R)-2-Hydroxy-2-methylbutanenitrile + beta-D-Glucose (R10039, EC 3.2.1.21). Catalysed by beta-glucosidase: Bun01g_16400, Bun01g_17020, Bun01g_20710, Bun01g_01090, Bun01g_02100, Bun01g_04100, Bun01g_04130, Bun01g_05040, Bun01g_05130, Bun01g_32460, Bun01g_32470, Bun01g_36040, Bun01g_08610, Bun01g_09300, Bun01g_10200, Bun01g_10240, xloA, Bun01g_10580.
  Linamarin => Acetone cyanohydrin. Linamarin + H2O <=> Acetone cyanohydrin + beta-D-Glucose (R10040, EC 3.2.1.21). Catalysed by beta-glucosidase: Bun01g_16400, Bun01g_17020, Bun01g_20710, Bun01g_01090, Bun01g_02100, Bun01g_04100, Bun01g_04130, Bun01g_05040, Bun01g_05130, Bun01g_32460, Bun01g_32470, Bun01g_36040, Bun01g_08610, Bun01g_09300, Bun01g_10200, Bun01g_10240, xloA, Bun01g_10580.
